EMBL GEMs Microbacterium oxydans BEL4b: Alanine and Aspartate Metabolism
Organism: Microbacterium oxydans BEL4b
5 reactions and 10 genes.
The model file names no subsystems; reactions are grouped by the subsystem or pathway that their identifiers have in BiGG, VMH, KEGG or MetaCyc, so a group may be only a fragment of its pathway.

1. Alanine racemase, EC 5.1.1.1
   L-Alanine <-> D-Alanine  (cytosol)
   Genes: WP_045279287.1 or WP_052678714.1 or WP_052679183.1

2. L-alanine transaminase, EC 2.6.1.2
   2-Oxoglutarate + L-Alanine <-> L-Glutamate + Pyruvate  (cytosol)
   Genes: WP_045279009.1 or WP_045280212.1

3. Aspartate transaminase, EC 2.6.1.1
   2-Oxoglutarate + L-Aspartate <-> L-Glutamate + Oxaloacetate  (cytosol)
   Genes: WP_045278875.1 or WP_045279009.1 or WP_045280212.1 or WP_045280637.1 or WP_045280716.1

4. L-aspartate oxidase, EC 1.4.3.2
   L-Aspartate + H2O + O2 -> Hydrogen peroxide + Ammonium + Oxaloacetate  (cytosol)
   Genes: WP_045280737.1

5. L-aspartase, EC 4.3.1.1
   L-Aspartate -> Fumarate + Ammonium  (cytosol)
   Genes: WP_045280514.1

Genes: WP_045279287.1, WP_052678714.1, WP_052679183.1, WP_045279009.1, WP_045280212.1, WP_045280737.1, WP_045280514.1, WP_045278875.1, WP_045280637.1, WP_045280716.1